Protein lipoylation via endogenous pathway in Legionella septentrionalis

Class: Protein modification. Proteins placed by automatic annotation (unreviewed entries).

Sub-pathway: protein N(6)-(lipoyl)lysine from octanoyl-[acyl-carrier-protein]
Step 1 of 2: lipoyl(octanoyl) transferase (EC 2.3.1.181). Genes: lipB (EKM59_07260, A0A3S0XSV6)
  octanoyl-[ACP] + L-lysyl-[protein] = N(6)-octanoyl-L-lysyl-[protein] + holo-[ACP] + H(+) [RHEA:17665]
Step 2 of 2: lipoyl synthase (EC 2.8.1.8). Genes: lipA (EKM59_04210, A0A3S0VNI8)
  [[Fe-S] cluster scaffold protein carrying a second [4Fe-4S](2+) cluster] + N(6)-octanoyl-L-lysyl-[protein] + 2 oxidized [2Fe-2S]-[ferredoxin] + 2 S-adenosyl-L-methionine + 4 H(+) = [[Fe-S] cluster scaffold protein] + N(6)-[(R)-dihydrolipoyl]-L-lysyl-[protein] + 4 Fe(3+) + 2 hydrogen sulfide + 2 5'-deoxyadenosine + 2 L-methionine + 2 reduced [2Fe-2S]-[ferredoxin] [RHEA:16585]
